PpGpp biosynthesis in Modestobacter roseus

Class: Purine metabolism. Proteins placed by automatic annotation (unreviewed entries).

Sub-pathway: ppGpp from GTP
Step 1 of 2: GTP diphosphokinase (EC 2.7.6.5). Genes: JD78_00996 (A0A562INM0)
  GTP + ATP = guanosine 3'-diphosphate 5'-triphosphate + AMP [RHEA:22088]
